Galactose metabolism in Nocardia pneumoniae NBRC 100136
Subsystem of EMBL GEMs Nocardia pneumoniae NBRC 100136, a genome-scale metabolic model of Nocardia pneumoniae NBRC 100136. It holds 3 reactions.
The model file names no subsystems; reactions are grouped by the subsystem or pathway that their identifiers have in BiGG, VMH, KEGG or MetaCyc, so a group may be only a fragment of its pathway.

1. Galactose 1 phosphate uridylyltransferase, EC 2.7.7.64
   Alpha-D-Galactose 1-phosphate + H+ + UTP <=> Diphosphate + UDPgalactose  (cytosol)

2. Beta-glucuronidase (tryptophanyl)
   H2O + Tryptophanyl-beta-D-glucuronide => D-Glucuronate + H+ + L-Tryptophan  (cytosol)

3. Glucuronosyltransferase (tryptophanyl)
   L-Tryptophan + UDP-D-glucuronate <=> UDP + Tryptophanyl-beta-D-glucuronide  (cytosol)